Methylglyoxal degradation in Limnobaculum zhutongyuii

Class: Secondary metabolite metabolism. Proteins placed by automatic annotation (unreviewed entries).

Sub-pathway: (R)-lactate from methylglyoxal
Step 1 of 2: lactoylglutathione lyase (EC 4.4.1.5). Genes: gloA (EKN56_08505, A0A411WJU7)
  (R)-S-lactoylglutathione = methylglyoxal + glutathione [RHEA:19069]
Step 2 of 2: hydroxyacylglutathione hydrolase (EC 3.1.2.6). Genes: gloB (EKN56_04260, A0A411WHA9)
  an S-(2-hydroxyacyl)glutathione + H2O = a 2-hydroxy carboxylate + glutathione + H(+) [RHEA:21864]
